Organism: Coniosporium apollinis CBS 100218. Proteins placed by automatic annotation (unreviewed entries).

Other members. Genes: W97_00298 (R7YGS6), W97_00346 (R7YGW3), W97_01879 (R7YL84), W97_02045 (R7YLN2), W97_01964 (R7YLQ1), W97_03958 (R7YS42), W97_04423 (R7YU51), W97_04751 (R7YUI7), W97_05144 (R7YVH1), W97_05163 (R7YW61), W97_05780 (R7YX84), W97_06365 (R7YZ04), W97_07383 (R7Z1S7), W97_08015 (R7Z3L2), W97_08972 (R7Z6C2)

Pathway: protein ubiquitination (protein modification) in Coniosporium apollinis CBS 100218.
